A KEGG organism pathway
Organism: Halobacterium noricense (Prokaryotes > Archaea > Methanobacteriota > Halobacterium)
The steps and any description are KEGG's general ones. This genome's genes are matched to them by orthology.

[Reactions]
* L-Tyrosine => L-Tyrosyl-tRNA(Tyr). ATP + L-Tyrosine + tRNA(Tyr) <=> AMP + Diphosphate + L-Tyrosyl-tRNA(Tyr) (R02918, EC 6.1.1.1). Catalysed by tyrosyl-tRNA synthetase: LT974_15390.
* L-Alanine => L-Alanyl-tRNA. ATP + L-Alanine + tRNA(Ala) <=> AMP + Diphosphate + L-Alanyl-tRNA (R03038, EC 6.1.1.7). Catalysed by alanyl-tRNA synthetase: alaS (LT974_00275).
* L-Arginine => L-Arginyl-tRNA(Arg). ATP + L-Arginine + tRNA(Arg) <=> AMP + Diphosphate + L-Arginyl-tRNA(Arg) (R03646, EC 6.1.1.19). Catalysed by arginyl-tRNA synthetase: argS (LT974_13900).
* L-Aspartate => L-Aspartyl-tRNA(Asn). ATP + L-Aspartate + tRNA(Asn) <=> AMP + Diphosphate + L-Aspartyl-tRNA(Asn) (R03647, EC 6.1.1.23). Catalysed by nondiscriminating aspartyl-tRNA synthetase: aspS (LT974_02070).
* L-Asparaginyl-tRNA(Asn) => L-Aspartyl-tRNA(Asn). L-Asparaginyl-tRNA(Asn) + L-Glutamate + Orthophosphate + ADP <=> L-Aspartyl-tRNA(Asn) + L-Glutamine + ATP + H2O (R04212, EC 6.3.5.6). Catalysed by aspartyl-tRNA(Asn)/glutamyl-tRNA(Gln) amidotransferase subunit A: gatA (LT974_05100); aspartyl-tRNA(Asn)/glutamyl-tRNA(Gln) amidotransferase subunit B: gatB (LT974_02455); aspartyl-tRNA(Asn)/glutamyl-tRNA(Gln) amidotransferase subunit C: gatC (LT974_05105).
* L-Cysteine => L-Cysteinyl-tRNA(Cys). ATP + L-Cysteine + tRNA(Cys) <=> AMP + Diphosphate + L-Cysteinyl-tRNA(Cys) (R03650, EC 6.1.1.16). Catalysed by cysteinyl-tRNA synthetase: cysS (LT974_07225).
* Glutaminyl-tRNA => L-Glutamyl-tRNA(Gln). Glutaminyl-tRNA + L-Glutamate + Orthophosphate + ADP <=> L-Glutamyl-tRNA(Gln) + L-Glutamine + ATP + H2O (R03905, EC 6.3.5.7). Catalysed by aspartyl-tRNA(Asn)/glutamyl-tRNA(Gln) amidotransferase subunit A: gatA; aspartyl-tRNA(Asn)/glutamyl-tRNA(Gln) amidotransferase subunit B: gatB; aspartyl-tRNA(Asn)/glutamyl-tRNA(Gln) amidotransferase subunit C: gatC; glutamyl-tRNA(Gln) amidotransferase subunit E: gatE (LT974_07505); glutamyl-tRNA(Gln) amidotransferase subunit D: gatD (LT974_12685).
* Glycine => Glycyl-tRNA(Gly). ATP + Glycine + tRNA(Gly) <=> AMP + Diphosphate + Glycyl-tRNA(Gly) (R03654, EC 6.1.1.14). Catalysed by glycyl-tRNA synthetase: glyS (LT974_14595).
* L-Histidine => L-Histidyl-tRNA(His). ATP + L-Histidine + tRNA(His) <=> AMP + Diphosphate + L-Histidyl-tRNA(His) (R03655, EC 6.1.1.21). Catalysed by histidyl-tRNA synthetase: hisS (LT974_13365).
* L-Isoleucine => L-Isoleucyl-tRNA(Ile). ATP + L-Isoleucine + tRNA(Ile) <=> AMP + Diphosphate + L-Isoleucyl-tRNA(Ile) (R03656, EC 6.1.1.5). Catalysed by isoleucyl-tRNA synthetase: ileS (LT974_14250).
* L-Leucine => L-Leucyl-tRNA. ATP + L-Leucine + tRNA(Leu) <=> AMP + Diphosphate + L-Leucyl-tRNA (R03657, EC 6.1.1.4). Catalysed by leucyl-tRNA synthetase: leuS (LT974_00625).
* L-Lysine => L-Lysyl-tRNA. ATP + L-Lysine + tRNA(Lys) <=> AMP + Diphosphate + L-Lysyl-tRNA (R03658, EC 6.1.1.6). Catalysed by lysyl-tRNA synthetase, class I: lysS (LT974_13420).
* L-Methionine => L-Methionyl-tRNA. ATP + L-Methionine + tRNA(Met) <=> AMP + Diphosphate + L-Methionyl-tRNA (R03659, EC 6.1.1.10). Catalysed by methionyl-tRNA synthetase: metG (LT974_02385).
* L-Phenylalanine => L-Phenylalanyl-tRNA(Phe). ATP + L-Phenylalanine + tRNA(Phe) <=> AMP + Diphosphate + L-Phenylalanyl-tRNA(Phe) (R03660, EC 6.1.1.20). Catalysed by phenylalanyl-tRNA synthetase alpha chain: LT974_15215; phenylalanyl-tRNA synthetase beta chain: pheT (LT974_15210).
* L-Proline => L-Prolyl-tRNA(Pro). ATP + L-Proline + tRNA(Pro) <=> AMP + Diphosphate + L-Prolyl-tRNA(Pro) (R03661, EC 6.1.1.15). Catalysed by prolyl-tRNA synthetase: proS (LT974_02885).
* L-Serine => L-Seryl-tRNA(Ser). ATP + L-Serine + tRNA(Ser) <=> AMP + Diphosphate + L-Seryl-tRNA(Ser) (R03662, EC 6.1.1.11). Catalysed by seryl-tRNA synthetase: serS (LT974_13625).
* L-Threonine => L-Threonyl-tRNA(Thr). ATP + L-Threonine + tRNA(Thr) <=> AMP + Diphosphate + L-Threonyl-tRNA(Thr) (R03663, EC 6.1.1.3). Catalysed by threonyl-tRNA synthetase: thrS (LT974_12650).
* L-Tryptophan => L-Tryptophanyl-tRNA(Trp). ATP + L-Tryptophan + tRNA(Trp) <=> AMP + Diphosphate + L-Tryptophanyl-tRNA(Trp) (R03664, EC 6.1.1.2). Catalysed by tryptophanyl-tRNA synthetase: LT974_00595, LT974_15220.
* L-Valine => L-Valyl-tRNA(Val). ATP + L-Valine + tRNA(Val) <=> AMP + Diphosphate + L-Valyl-tRNA(Val) (R03665, EC 6.1.1.9). Catalysed by valyl-tRNA synthetase: LT974_14925.
* L-Aspartate => L-Aspartyl-tRNA(Asp). tRNA(Asp) + L-Aspartate + ATP <=> L-Aspartyl-tRNA(Asp) + Diphosphate + AMP (R05577, EC 6.1.1.23). Catalysed by nondiscriminating aspartyl-tRNA synthetase: aspS.
* L-Glutamate => L-Glutamyl-tRNA(Glu). tRNA(Glu) + L-Glutamate + ATP <=> L-Glutamyl-tRNA(Glu) + Diphosphate + AMP (R05578, EC 6.1.1.17). Catalysed by glutamyl-tRNA synthetase: LT974_10915.
* L-Serine => L-Seryl-tRNA(Sec). ATP + L-Serine + tRNA(Sec) <=> AMP + Diphosphate + L-Seryl-tRNA(Sec) (R08218, EC 6.1.1.11). Catalysed by seryl-tRNA synthetase: serS.

[Other genes on the map]
* LT974_00985: tRNA-Ala [K14218]
* LT974_04165: tRNA-Ala [K14218]
* LT974_15185: tRNA-Ala [K14218]
* LT974_14875: tRNA-Arg [K14219]
* LT974_04030: tRNA-Arg [K14219]
* LT974_01530: tRNA-Arg [K14219]
* LT974_03410: tRNA-Arg [K14219]
* LT974_00470: tRNA-Arg [K14219]
* LT974_01560: tRNA-Asn [K14220]
* LT974_01065: tRNA-Asp [K14221]
* LT974_15170: tRNA-Cys [K14222]
* LT974_14665: tRNA-Gln [K14223]
* LT974_03890: tRNA-Gln [K14223]
* LT974_07670: tRNA-Glu [K14224]
* LT974_09075: tRNA-Glu [K14224]
* LT974_11835: tRNA-Gly [K14225]
* LT974_04860: tRNA-Gly [K14225]
* LT974_14075: tRNA-His [K14226]
* LT974_12965: tRNA-Ile [K14227]
* LT974_10165: tRNA-Leu [K14228]
* LT974_10990: tRNA-Leu [K14228]
* LT974_10785: tRNA-Leu [K14228]
* LT974_13025: tRNA-Leu [K14228]
* LT974_09290: tRNA-Leu [K14228]
* LT974_15155: tRNA-Lys [K14229]
* LT974_05690: tRNA-Lys [K14229]
* LT974_01565: tRNA-Ile [K14230]
* LT974_03775: tRNA-Met [K14230]
* LT974_11555: tRNA-Met [K14230]
* LT974_01255: tRNA-Phe [K14231]
* LT974_13205: tRNA-Pro [K14232]
* LT974_12035: tRNA-Pro [K14232]
* LT974_14130: tRNA-Pro [K14232]
* LT974_13755: tRNA-Ser [K14233]
* LT974_09485: tRNA-Ser [K14233]
* LT974_01945: tRNA-Ser [K14233]
* LT974_11015: tRNA-Ser [K14233]
* LT974_07315: tRNA-Thr [K14234]
* LT974_13485: tRNA-Thr [K14234]
* LT974_05740: tRNA-Trp [K14235]
* LT974_01860: tRNA-Tyr [K14236]
* LT974_11215: tRNA-Val [K14237]
* LT974_11620: tRNA-Val [K14237]
* LT974_01465: tRNA-Val [K14237]

Name of this pathway: Aminoacyl-tRNA biosynthesis - Halobacterium noricense
KEGG pathway hno00970
Class: Genetic Information Processing > Translation
